Rsa1.0_00497.1_g00006.1 targets
Raphanus sativus, PlantRegMap

Method: promoter motif matches that lie in conserved elements or pass the FunTFBS conservation filter

Targets with a functional binding site (FunTFBS) (93):
Rsa1.0_00382.1_g00011.1, Rsa1.0_05134.1_g00005.1, Rsa1.0_00604.1_g00016.1, Rsa1.0_00300.1_g00007.1, Rsa1.0_02648.1_g00005.1, Rsa1.0_01220.1_g00015.1, Rsa1.0_01124.1_g00007.1, Rsa1.0_00176.1_g00013.1, Rsa1.0_00018.1_g00034.1, Rsa1.0_00658.1_g00003.1, Rsa1.0_00601.1_g00010.1, Rsa1.0_00604.1_g00015.1, Rsa1.0_01446.1_g00003.1, Rsa1.0_00990.1_g00004.1, Rsa1.0_00216.1_g00010.1, Rsa1.0_00839.1_g00012.1, Rsa1.0_00921.1_g00005.1, Rsa1.0_04065.1_g00001.1, Rsa1.0_00216.1_g00009.1, Rsa1.0_00017.1_g00053.1, Rsa1.0_00198.1_g00043.1, Rsa1.0_00055.1_g00071.1, Rsa1.0_00459.1_g00005.1, Rsa1.0_00314.1_g00010.1, Rsa1.0_01211.1_g00003.1,
Rsa1.0_00476.1_g00002.1, Rsa1.0_00081.1_g00013.1, Rsa1.0_00104.1_g00026.1, Rsa1.0_01086.1_g00002.1, Rsa1.0_04118.1_g00002.1, Rsa1.0_00087.1_g00029.1, Rsa1.0_01863.1_g00002.1, Rsa1.0_00694.1_g00003.1, Rsa1.0_01078.1_g00006.1, Rsa1.0_02260.1_g00004.1, Rsa1.0_02605.1_g00001.1, Rsa1.0_01131.1_g00002.1, Rsa1.0_00852.1_g00009.1, Rsa1.0_04207.1_g00002.1, Rsa1.0_00104.1_g00027.1, Rsa1.0_03968.1_g00005.1, Rsa1.0_00734.1_g00011.1, Rsa1.0_03415.1_g00003.1, Rsa1.0_05123.1_g00003.1, Rsa1.0_00062.1_g00007.1, Rsa1.0_00305.1_g00025.1, Rsa1.0_06885.1_g00001.1, Rsa1.0_00989.1_g00004.1, Rsa1.0_00087.1_g00114.1, Rsa1.0_03590.1_g00006.1,
Rsa1.0_00116.1_g00004.1, Rsa1.0_00124.1_g00019.1, Rsa1.0_00078.1_g00020.1, Rsa1.0_00280.1_g00011.1, Rsa1.0_04938.1_g00001.1, Rsa1.0_01206.1_g00005.1, Rsa1.0_01363.1_g00002.1, Rsa1.0_03325.1_g00004.1, Rsa1.0_00085.1_g00019.1, Rsa1.0_00033.1_g00036.1, Rsa1.0_00158.1_g00009.1, Rsa1.0_00529.1_g00009.1, Rsa1.0_00571.1_g00010.1, Rsa1.0_00326.1_g00011.1, Rsa1.0_02260.1_g00005.1, Rsa1.0_06340.1_g00002.1, Rsa1.0_02832.1_g00002.1, Rsa1.0_00979.1_g00011.1, Rsa1.0_00951.1_g00018.1, Rsa1.0_00006.1_g00039.1, Rsa1.0_00060.1_g00049.1, Rsa1.0_00431.1_g00015.1, Rsa1.0_00860.1_g00002.1, Rsa1.0_00316.1_g00014.1, Rsa1.0_00280.1_g00012.1,
Rsa1.0_02609.1_g00002.1, Rsa1.0_00166.1_g00009.1, Rsa1.0_00588.1_g00006.1, Rsa1.0_00336.1_g00036.1, Rsa1.0_04515.1_g00002.1, Rsa1.0_00040.1_g00050.1, Rsa1.0_02976.1_g00005.1, Rsa1.0_01006.1_g00005.1, Rsa1.0_01391.1_g00003.1, Rsa1.0_01423.1_g00003.1, Rsa1.0_00005.1_g00003.1, Rsa1.0_00674.1_g00003.1, Rsa1.0_00252.1_g00011.1, Rsa1.0_00014.1_g00020.1, Rsa1.0_02835.1_g00004.1, Rsa1.0_00041.1_g00015.1, Rsa1.0_00224.1_g00011.1, Rsa1.0_01887.1_g00004.1

Targets with a motif in a conserved element (354):
Rsa1.0_01311.1_g00005.1, Rsa1.0_00016.1_g00038.1, Rsa1.0_02503.1_g00007.1, Rsa1.0_01027.1_g00010.1, Rsa1.0_01569.1_g00009.1, Rsa1.0_00335.1_g00020.1, Rsa1.0_03479.1_g00003.1, Rsa1.0_00142.1_g00004.1, Rsa1.0_05909.1_g00002.1, Rsa1.0_02946.1_g00003.1, Rsa1.0_00190.1_g00035.1, Rsa1.0_04396.1_g00005.1, Rsa1.0_02779.1_g00001.1, Rsa1.0_03849.1_g00006.1, Rsa1.0_01958.1_g00015.1, Rsa1.0_00382.1_g00022.1, Rsa1.0_00661.1_g00016.1, Rsa1.0_01094.1_g00001.1, Rsa1.0_02560.1_g00002.1, Rsa1.0_06814.1_g00001.1, Rsa1.0_00252.1_g00018.1, Rsa1.0_02365.1_g00002.1, Rsa1.0_01363.1_g00001.1, Rsa1.0_03843.1_g00005.1, Rsa1.0_00113.1_g00023.1,
Rsa1.0_02390.1_g00005.1, Rsa1.0_03623.1_g00005.1, Rsa1.0_00323.1_g00021.1, Rsa1.0_06388.1_g00002.1, Rsa1.0_00307.1_g00009.1, Rsa1.0_00181.1_g00023.1, Rsa1.0_00280.1_g00002.1, Rsa1.0_03407.1_g00001.1, Rsa1.0_00010.1_g00002.1, Rsa1.0_03646.1_g00005.1, Rsa1.0_02225.1_g00004.1, Rsa1.0_01340.1_g00005.1, Rsa1.0_04399.1_g00004.1, Rsa1.0_04940.1_g00004.1, Rsa1.0_04339.1_g00002.1, Rsa1.0_01058.1_g00005.1, Rsa1.0_02295.1_g00008.1, Rsa1.0_00027.1_g00041.1, Rsa1.0_00065.1_g00008.1, Rsa1.0_00972.1_g00003.1, Rsa1.0_01445.1_g00001.1, Rsa1.0_00656.1_g00005.1, Rsa1.0_00051.1_g00007.1, Rsa1.0_00050.1_g00001.1, Rsa1.0_03439.1_g00006.1,
Rsa1.0_03494.1_g00004.1, Rsa1.0_00008.1_g00010.1, Rsa1.0_05353.1_g00002.1, Rsa1.0_01137.1_g00004.1, Rsa1.0_00049.1_g00003.1, Rsa1.0_00481.1_g00003.1, Rsa1.0_01149.1_g00010.1, Rsa1.0_00179.1_g00056.1, Rsa1.0_01544.1_g00001.1, Rsa1.0_01414.1_g00006.1, Rsa1.0_01896.1_g00012.1, Rsa1.0_02931.1_g00008.1, Rsa1.0_02129.1_g00001.1, Rsa1.0_01179.1_g00005.1, Rsa1.0_00153.1_g00028.1, Rsa1.0_02608.1_g00001.1, Rsa1.0_01097.1_g00001.1, Rsa1.0_00653.1_g00004.1, Rsa1.0_00420.1_g00010.1, Rsa1.0_03527.1_g00003.1, Rsa1.0_00547.1_g00012.1, Rsa1.0_01964.1_g00004.1, Rsa1.0_03406.1_g00005.1, Rsa1.0_00056.1_g00004.1, Rsa1.0_02349.1_g00005.1,
Rsa1.0_01109.1_g00004.1, Rsa1.0_00212.1_g00011.1, Rsa1.0_00034.1_g00038.1, Rsa1.0_00457.1_g00026.1, Rsa1.0_02547.1_g00005.1, Rsa1.0_00150.1_g00002.1, Rsa1.0_01073.1_g00003.1, Rsa1.0_00601.1_g00005.1, Rsa1.0_00124.1_g00009.1, Rsa1.0_02914.1_g00001.1, Rsa1.0_00539.1_g00010.1, Rsa1.0_01857.1_g00005.1, Rsa1.0_01326.1_g00007.1, Rsa1.0_01088.1_g00007.1, Rsa1.0_01172.1_g00004.1, Rsa1.0_00762.1_g00007.1, Rsa1.0_00736.1_g00015.1, Rsa1.0_00747.1_g00002.1, Rsa1.0_00476.1_g00054.1, Rsa1.0_00541.1_g00014.1, Rsa1.0_00202.1_g00001.1, Rsa1.0_01022.1_g00009.1, Rsa1.0_02588.1_g00005.1, Rsa1.0_02608.1_g00005.1, Rsa1.0_02020.1_g00016.1,
Rsa1.0_00196.1_g00015.1, Rsa1.0_01452.1_g00011.1, Rsa1.0_05389.1_g00001.1, Rsa1.0_01883.1_g00002.1, Rsa1.0_05133.1_g00001.1, Rsa1.0_01029.1_g00026.1, Rsa1.0_00417.1_g00013.1, Rsa1.0_01473.1_g00007.1, Rsa1.0_01377.1_g00001.1, Rsa1.0_00944.1_g00003.1, Rsa1.0_00269.1_g00007.1, Rsa1.0_00457.1_g00031.1, Rsa1.0_00618.1_g00007.1, Rsa1.0_02221.1_g00005.1, Rsa1.0_00145.1_g00028.1, Rsa1.0_00179.1_g00014.1, Rsa1.0_01397.1_g00011.1, Rsa1.0_01149.1_g00004.1, Rsa1.0_01185.1_g00006.1, Rsa1.0_06056.1_g00003.1, Rsa1.0_05793.1_g00003.1, Rsa1.0_02064.1_g00001.1, Rsa1.0_01052.1_g00005.1, Rsa1.0_00913.1_g00005.1, Rsa1.0_01119.1_g00008.1,
Rsa1.0_00082.1_g00020.1, Rsa1.0_00110.1_g00022.1, Rsa1.0_00179.1_g00016.1, Rsa1.0_00188.1_g00016.1, Rsa1.0_00244.1_g00009.1, Rsa1.0_00360.1_g00016.1, Rsa1.0_00371.1_g00003.1, Rsa1.0_00016.1_g00050.1, Rsa1.0_00778.1_g00015.1, Rsa1.0_00055.1_g00056.1, Rsa1.0_00523.1_g00013.1, Rsa1.0_02089.1_g00009.1, Rsa1.0_00348.1_g00003.1, Rsa1.0_05579.1_g00003.1, Rsa1.0_00711.1_g00012.1, Rsa1.0_01457.1_g00002.1, Rsa1.0_01282.1_g00010.1, Rsa1.0_00077.1_g00032.1, Rsa1.0_00237.1_g00002.1, Rsa1.0_00190.1_g00036.1, Rsa1.0_00099.1_g00027.1, Rsa1.0_02128.1_g00004.1, Rsa1.0_02326.1_g00002.1, Rsa1.0_01552.1_g00004.1, Rsa1.0_00608.1_g00011.1,
Rsa1.0_00812.1_g00006.1, Rsa1.0_00284.1_g00005.1, Rsa1.0_00017.1_g00151.1, Rsa1.0_03037.1_g00009.1, Rsa1.0_00016.1_g00078.1, Rsa1.0_01471.1_g00006.1, Rsa1.0_00254.1_g00006.1, Rsa1.0_01602.1_g00011.1, Rsa1.0_00862.1_g00010.1, Rsa1.0_00420.1_g00019.1, Rsa1.0_00831.1_g00013.1, Rsa1.0_00864.1_g00010.1, Rsa1.0_00674.1_g00009.1, Rsa1.0_00132.1_g00002.1, Rsa1.0_01222.1_g00006.1, Rsa1.0_00959.1_g00008.1, Rsa1.0_00653.1_g00005.1, Rsa1.0_00065.1_g00039.1, Rsa1.0_00015.1_g00080.1, Rsa1.0_00054.1_g00014.1, Rsa1.0_00517.1_g00017.1, Rsa1.0_01138.1_g00004.1, Rsa1.0_00003.1_g00055.1, Rsa1.0_03964.1_g00004.1, Rsa1.0_00603.1_g00009.1,
Rsa1.0_00978.1_g00004.1, Rsa1.0_01164.1_g00008.1, Rsa1.0_02174.1_g00005.1, Rsa1.0_03031.1_g00001.1, Rsa1.0_00409.1_g00028.1, Rsa1.0_01536.1_g00006.1, Rsa1.0_02385.1_g00001.1, Rsa1.0_00064.1_g00026.1, Rsa1.0_00041.1_g00001.1, Rsa1.0_00589.1_g00023.1, Rsa1.0_00449.1_g00015.1, Rsa1.0_00036.1_g00033.1, Rsa1.0_00277.1_g00012.1, Rsa1.0_01215.1_g00005.1, Rsa1.0_00661.1_g00015.1, Rsa1.0_00342.1_g00002.1, Rsa1.0_00386.1_g00015.1, Rsa1.0_04778.1_g00002.1, Rsa1.0_00692.1_g00005.1, Rsa1.0_01537.1_g00008.1, Rsa1.0_03306.1_g00004.1, Rsa1.0_00284.1_g00004.1, Rsa1.0_03944.1_g00003.1, Rsa1.0_00107.1_g00030.1, Rsa1.0_03050.1_g00003.1,
Rsa1.0_00486.1_g00002.1, Rsa1.0_03809.1_g00003.1, Rsa1.0_05662.1_g00003.1, Rsa1.0_00333.1_g00009.1, Rsa1.0_00845.1_g00008.1, Rsa1.0_02107.1_g00008.1, Rsa1.0_03614.1_g00003.1, Rsa1.0_00773.1_g00015.1, Rsa1.0_01537.1_g00019.1, Rsa1.0_00012.1_g00005.1, Rsa1.0_00237.1_g00001.1, Rsa1.0_03774.1_g00005.1, Rsa1.0_00517.1_g00007.1, Rsa1.0_00119.1_g00062.1, Rsa1.0_05366.1_g00001.1, Rsa1.0_00878.1_g00011.1, Rsa1.0_04339.1_g00001.1, Rsa1.0_00755.1_g00012.1, Rsa1.0_00362.1_g00032.1, Rsa1.0_06652.1_g00001.1, Rsa1.0_00247.1_g00003.1, Rsa1.0_01285.1_g00016.1, Rsa1.0_00944.1_g00004.1, Rsa1.0_00657.1_g00020.1, Rsa1.0_00608.1_g00012.1,
Rsa1.0_00087.1_g00107.1, Rsa1.0_00215.1_g00027.1, Rsa1.0_00389.1_g00004.1, Rsa1.0_00792.1_g00004.1, Rsa1.0_01186.1_g00002.1, Rsa1.0_00666.1_g00008.1, Rsa1.0_04839.1_g00001.1, Rsa1.0_05951.1_g00003.1, Rsa1.0_03821.1_g00002.1, Rsa1.0_00308.1_g00001.1, Rsa1.0_02432.1_g00003.1, Rsa1.0_00102.1_g00023.1, Rsa1.0_01981.1_g00006.1, Rsa1.0_05082.1_g00003.1, Rsa1.0_00281.1_g00019.1, Rsa1.0_06013.1_g00002.1, Rsa1.0_01109.1_g00005.1, Rsa1.0_00670.1_g00005.1, Rsa1.0_00494.1_g00009.1, Rsa1.0_00853.1_g00008.1, Rsa1.0_06160.1_g00001.1, Rsa1.0_02463.1_g00003.1, Rsa1.0_00741.1_g00017.1, Rsa1.0_00661.1_g00026.1, Rsa1.0_02245.1_g00003.1,
Rsa1.0_00107.1_g00010.1, Rsa1.0_01744.1_g00004.1, Rsa1.0_00053.1_g00043.1, Rsa1.0_01929.1_g00004.1, Rsa1.0_00176.1_g00023.1, Rsa1.0_01336.1_g00005.1, Rsa1.0_00381.1_g00011.1, Rsa1.0_00457.1_g00030.1, Rsa1.0_00519.1_g00008.1, Rsa1.0_02946.1_g00002.1, Rsa1.0_00992.1_g00007.1, Rsa1.0_02695.1_g00005.1, Rsa1.0_05825.1_g00002.1, Rsa1.0_01058.1_g00004.1, Rsa1.0_00036.1_g00034.1, Rsa1.0_03518.1_g00002.1, Rsa1.0_03943.1_g00003.1, Rsa1.0_01955.1_g00009.1, Rsa1.0_03011.1_g00003.1, Rsa1.0_01545.1_g00009.1, Rsa1.0_00335.1_g00018.1, Rsa1.0_00305.1_g00008.1, Rsa1.0_01757.1_g00005.1, Rsa1.0_03605.1_g00001.1, Rsa1.0_00016.1_g00051.1,
Rsa1.0_00339.1_g00025.1, Rsa1.0_01328.1_g00006.1, Rsa1.0_05586.1_g00002.1, Rsa1.0_00376.1_g00012.1, Rsa1.0_04893.1_g00003.1, Rsa1.0_05041.1_g00002.1, Rsa1.0_03469.1_g00003.1, Rsa1.0_00228.1_g00018.1, Rsa1.0_01376.1_g00003.1, Rsa1.0_02432.1_g00005.1, Rsa1.0_00228.1_g00008.1, Rsa1.0_06049.1_g00001.1, Rsa1.0_00195.1_g00022.1, Rsa1.0_00542.1_g00005.1, Rsa1.0_00055.1_g00004.1, Rsa1.0_05181.1_g00001.1, Rsa1.0_02443.1_g00005.1, Rsa1.0_00343.1_g00002.1, Rsa1.0_00460.1_g00004.1, Rsa1.0_01481.1_g00013.1, Rsa1.0_02750.1_g00004.1, Rsa1.0_00087.1_g00063.1, Rsa1.0_03852.1_g00002.1, Rsa1.0_02254.1_g00005.1, Rsa1.0_00484.1_g00014.1,
Rsa1.0_06775.1_g00003.1, Rsa1.0_06460.1_g00001.1, Rsa1.0_01352.1_g00010.1, Rsa1.0_01955.1_g00003.1, Rsa1.0_00119.1_g00024.1, Rsa1.0_00266.1_g00012.1, Rsa1.0_00040.1_g00055.1, Rsa1.0_04741.1_g00001.1, Rsa1.0_00100.1_g00041.1, Rsa1.0_05572.1_g00002.1, Rsa1.0_01512.1_g00009.1, Rsa1.0_01133.1_g00001.1, Rsa1.0_00578.1_g00004.1, Rsa1.0_00604.1_g00018.1, Rsa1.0_00581.1_g00003.1, Rsa1.0_00028.1_g00018.1, Rsa1.0_00130.1_g00023.1, Rsa1.0_02588.1_g00006.1, Rsa1.0_02221.1_g00001.1, Rsa1.0_02937.1_g00001.1, Rsa1.0_01198.1_g00003.1, Rsa1.0_00186.1_g00021.1, Rsa1.0_00369.1_g00025.1, Rsa1.0_03574.1_g00001.1, Rsa1.0_02485.1_g00003.1,
Rsa1.0_03774.1_g00004.1, Rsa1.0_03327.1_g00005.1, Rsa1.0_00807.1_g00011.1, Rsa1.0_00088.1_g00009.1, Rsa1.0_00146.1_g00010.1, Rsa1.0_01696.1_g00013.1, Rsa1.0_00037.1_g00039.1, Rsa1.0_00812.1_g00007.1, Rsa1.0_01130.1_g00004.1, Rsa1.0_01034.1_g00008.1, Rsa1.0_05700.1_g00002.1, Rsa1.0_00012.1_g00014.1, Rsa1.0_00187.1_g00013.1, Rsa1.0_06136.1_g00002.1, Rsa1.0_00043.1_g00022.1, Rsa1.0_00992.1_g00006.1, Rsa1.0_02797.1_g00005.1, Rsa1.0_00687.1_g00009.1, Rsa1.0_00483.1_g00003.1, Rsa1.0_00236.1_g00020.1, Rsa1.0_02698.1_g00001.1, Rsa1.0_04667.1_g00002.1, Rsa1.0_03508.1_g00003.1, Rsa1.0_03982.1_g00004.1, Rsa1.0_03981.1_g00001.1,
Rsa1.0_06356.1_g00002.1, Rsa1.0_00118.1_g00021.1, Rsa1.0_01325.1_g00006.1, Rsa1.0_02496.1_g00006.1
